A KEGG organism pathway
Organism: Arachis duranensis (Eukaryotes > Plants > Eudicots > Pea family)
Genes are placed on KEGG's reference pathway by orthology. The organism may not use every step.
Only part of this genome's gene assignments is listed here.

Interactions and regulation (reference wiring, genes placed by orthology):
* 107487608 [iscS] activates 107458633 [TST].
* 107458633 [TST] activates 107496349 [MOCS3].
* 107491175 [CTU1] activates 107492621 [CTU2].
* 107487608 [iscS] activates 107496349 [MOCS3].
* 107475755 [URM1] activates 107496349 [MOCS3].
* 107463069 [MOCS2B] binds 107496349 [MOCS3] and 107474859 [MOCS2A].

Genes:
* 107458633: thiosulfate/3-mercaptopyruvate sulfurtransferase 2 [K01011; EC 2.8.1.1, 2.8.1.2]
* 107463069: molybdopterin synthase catalytic subunit [K03635; EC 2.8.1.12]
* 107467591: cyclic pyranopterin monophosphate synthase, mitochondrial [K03637; EC 4.6.1.17]
* 107483769: LOW QUALITY PROTEIN: GTP 3',8-cyclase, mitochondrial-like [K03639; EC 4.1.99.22]
* 107484554: GTP 3',8-cyclase, mitochondrial [K03639; EC 4.1.99.22]
* 107487608: LOW QUALITY PROTEIN: cysteine desulfurase, mitochondrial [K04487; EC 2.8.1.7]
* 107496349: adenylyltransferase and sulfurtransferase MOCS3 [K11996; EC 2.7.7.80, 2.8.1.11]
* 107475755: ubiquitin related modifier 1 [K12161]
* 107491175: cytoplasmic tRNA 2-thiolation protein 1 [K14168; EC 2.7.7.-]
* 107492621: cytoplasmic tRNA 2-thiolation protein 2 [K14169]
* 107474859: molybdopterin synthase sulfur carrier subunit [K21232]

Name of this pathway: Sulfur relay system - Arachis duranensis
KEGG pathway adu04122
Class: Genetic Information Processing > Folding, sorting and degradation
